Organism: Staphylococcus piscifermentans. Proteins placed by automatic annotation (unreviewed entries).

Sub-pathway: (S)-3-hydroxy-3-methylglutaryl-CoA from (R)-mevalonate
Step 1 of 1: hydroxymethylglutaryl-CoA reductase (EC 1.1.1.88). Genes: SPI02_09880 (A0A239TPI6)
  (R)-mevalonate + 2 NAD(+) + CoA = (3S)-3-hydroxy-3-methylglutaryl-CoA + 2 NADH + 2 H(+) [RHEA:14833]

Pathway: (R)-mevalonate degradation (metabolic intermediate metabolism) in Staphylococcus piscifermentans.
